Pathway: Glycolysis / Gluconeogenesis - Cuculus canorus (common cuckoo)
KEGG pathway cuca00010
Organism: Cuculus canorus (common cuckoo) (Eukaryotes > Animals > Birds > other Neoaves)
Genes are placed on KEGG's reference pathway by orthology. The organism may not use every step.
Class: Metabolism > Carbohydrate metabolism

Glycolysis is the process of converting glucose into pyruvate and generating small amounts of ATP (energy) and NADH (reducing power). It is a central pathway that produces important precursor metabolites: six-carbon compounds of glucose-6P and fructose-6P and three-carbon compounds of glycerone-P, glyceraldehyde-3P, glycerate-3P, phosphoenolpyruvate, and pyruvate. Acetyl-CoA, another important precursor metabolite, is produced by oxidative decarboxylation of pyruvate. When the enzyme genes of this pathway are examined in completely sequenced genomes, the reaction steps of three-carbon compounds from glycerone-P to pyruvate form a conserved core module, which is found in almost all organisms and which sometimes contains operon structures in bacterial genomes. Gluconeogenesis is a synthesis pathway of glucose from noncarbohydrate precursors. It is essentially a reversal of glycolysis with minor variations of alternative paths.

Glycolysis (Embden-Meyerhof pathway), glucose => pyruvate (module M00001, complete in this genome)
1. alpha-D-Glucose => alpha-D-Glucose 6-phosphate. ATP + alpha-D-Glucose <=> ADP + alpha-D-Glucose 6-phosphate (R01786, EC 2.7.1.1, 2.7.1.2). Catalysed by hexokinase: 104063104, HK1 (104063105), HK2 (104065319), HK3 (104065601); glucokinase: GCK (104067003). Alternatively: alpha-D-Glucose + ADP <=> alpha-D-Glucose 6-phosphate + AMP (R09085, EC 2.7.1.147). Catalysed by ADP-dependent glucokinase: ADPGK (104066322).
2. alpha-D-Glucose 6-phosphate <=> D-Fructose 6-phosphate (R13199, EC 5.3.1.9). Catalysed by glucose-6-phosphate isomerase: GPI (104065463).
3. D-Fructose 6-phosphate => D-Fructose 1,6-bisphosphate. ATP + D-Fructose 6-phosphate <=> ADP + D-Fructose 1,6-bisphosphate (R00756, EC 2.7.1.11). Catalysed by 6-phosphofructokinase 1: PFKM (104055635), PFKP (104057004), PFKL (104067419).
4. D-Fructose 1,6-bisphosphate <=> Glycerone phosphate + D-Glyceraldehyde 3-phosphate (R01068, EC 4.1.2.13). Catalysed by fructose-bisphosphate aldolase, class I: ALDOC (104058649), ALDOB (104065710), ALDOA (104065026).
5. Glycerone phosphate <=> D-Glyceraldehyde 3-phosphate. D-Glyceraldehyde 3-phosphate <=> Glycerone phosphate (R01015, EC 5.3.1.1). Catalysed by triosephosphate isomerase (TIM): TPI1 (104064363).
6. D-Glyceraldehyde 3-phosphate <=> 3-Phospho-D-glyceroyl phosphate. D-Glyceraldehyde 3-phosphate + Orthophosphate + NAD+ <=> 3-Phospho-D-glyceroyl phosphate + NADH + H+ (R01061, EC 1.2.1.12). Catalysed by glyceraldehyde 3-phosphate dehydrogenase (phosphorylating): GAPDH (104064377).
7. 3-Phospho-D-glyceroyl phosphate <=> 3-Phospho-D-glycerate. ATP + 3-Phospho-D-glycerate <=> ADP + 3-Phospho-D-glyceroyl phosphate (R01512, EC 2.7.2.3). Catalysed by phosphoglycerate kinase: PGK1 (104058468).
8. 3-Phospho-D-glycerate <=> 2-Phospho-D-glycerate. 2-Phospho-D-glycerate <=> 3-Phospho-D-glycerate (R01518, EC 5.4.2.11). Catalysed by 2,3-bisphosphoglycerate-dependent phosphoglycerate mutase: PGAM1 (104059791); bisphosphoglycerate/phosphoglycerate mutase: BPGM (104064597).
9. 2-Phospho-D-glycerate <=> Phosphoenolpyruvate. 2-Phospho-D-glycerate <=> Phosphoenolpyruvate + H2O (R00658, EC 4.2.1.11). Catalysed by enolase 1/2/3: ENO2 (104064362), ENO1 (104055579); enolase 4: ENO4 (104067803).
10. Phosphoenolpyruvate => Pyruvate. ATP + Pyruvate <=> ADP + Phosphoenolpyruvate (R00200, EC 2.7.1.40). Catalysed by pyruvate kinase: PKM (104065182).

Gluconeogenesis, oxaloacetate => fructose-6P (module M00003, complete in this genome)
1. Oxaloacetate => Phosphoenolpyruvate. GTP + Oxaloacetate <=> GDP + Phosphoenolpyruvate + CO2 (R00431, EC 4.1.1.32). Catalysed by phosphoenolpyruvate carboxykinase (GTP): PCK1 (104067443). Alternatively: ITP + Oxaloacetate <=> IDP + Phosphoenolpyruvate + CO2 (R00726, EC 4.1.1.32). Catalysed by phosphoenolpyruvate carboxykinase (GTP): PCK1.
2. Phosphoenolpyruvate <=> 2-Phospho-D-glycerate. Reaction R00658 (ENO2, ENO1, ENO4), as in step 9 of module M00001.
3. 2-Phospho-D-glycerate <=> 3-Phospho-D-glycerate. Reaction R01518 (PGAM1, BPGM), as in step 8 of module M00001.
4. 3-Phospho-D-glycerate <=> 3-Phospho-D-glyceroyl phosphate. Reaction R01512 (PGK1), as in step 7 of module M00001.
5. 3-Phospho-D-glyceroyl phosphate <=> D-Glyceraldehyde 3-phosphate. Reaction R01061 (GAPDH), as in step 6 of module M00001.
6. D-Glyceraldehyde 3-phosphate <=> Glycerone phosphate. Reaction R01015 (TPI1), as in step 5 of module M00001.
7. Glycerone phosphate + D-Glyceraldehyde 3-phosphate <=> D-Fructose 1,6-bisphosphate. Reaction R01068 (ALDOC, ALDOB, ALDOA), as in step 4 of module M00001.
8. D-Fructose 1,6-bisphosphate => D-Fructose 6-phosphate. D-Fructose 1,6-bisphosphate + H2O <=> D-Fructose 6-phosphate + Orthophosphate (R00762, EC 3.1.3.11). Catalysed by fructose-1,6-bisphosphatase I: 104059906, 104059936.

Pyruvate oxidation, pyruvate => acetyl-CoA (module M00307, complete in this genome)
1. Pyruvate + Thiamin diphosphate => 2-(alpha-Hydroxyethyl)thiamine diphosphate. Pyruvate + Thiamin diphosphate <=> 2-(alpha-Hydroxyethyl)thiamine diphosphate + CO2 (R00014, EC 1.2.4.1). Catalysed by pyruvate dehydrogenase E1 component subunit alpha: PDHA1 (104063386); pyruvate dehydrogenase E1 component subunit beta: PDHB (104063643).
2. 2-(alpha-Hydroxyethyl)thiamine diphosphate + Enzyme N6-(lipoyl)lysine <=> [Dihydrolipoyllysine-residue acetyltransferase] S-acetyldihydrolipoyllysine + Thiamin diphosphate (R03270, EC 1.2.4.1). Catalysed by pyruvate dehydrogenase E1 component subunit alpha: PDHA1; pyruvate dehydrogenase E1 component subunit beta: PDHB.
3. [Dihydrolipoyllysine-residue acetyltransferase] S-acetyldihydrolipoyllysine <=> Acetyl-CoA + Enzyme N6-(dihydrolipoyl)lysine. Acetyl-CoA + Enzyme N6-(dihydrolipoyl)lysine <=> CoA + [Dihydrolipoyllysine-residue acetyltransferase] S-acetyldihydrolipoyllysine (R02569, EC 2.3.1.12). Catalysed by pyruvate dehydrogenase E2 component (dihydrolipoyllysine-residue acetyltransferase): DLAT (104067214).
- Alternative to steps 1-3: Pyruvate => Acetyl-CoA. Pyruvate + CoA + NAD+ <=> Acetyl-CoA + CO2 + NADH + H+ (R00209, EC 1.2.1.104). Catalysed by pyruvate dehydrogenase E1 component subunit alpha: PDHA1; pyruvate dehydrogenase E1 component subunit beta: PDHB; dihydrolipoyl dehydrogenase: DLD (104056088); pyruvate dehydrogenase E2 component (dihydrolipoyllysine-residue acetyltransferase): DLAT.
4. Enzyme N6-(dihydrolipoyl)lysine <=> Enzyme N6-(lipoyl)lysine. Enzyme N6-(dihydrolipoyl)lysine + NAD+ <=> Enzyme N6-(lipoyl)lysine + NADH + H+ (R07618, EC 1.8.1.4). Catalysed by dihydrolipoyl dehydrogenase: DLD.

Further reactions
- alpha-D-Glucose <=> beta-D-Glucose (R01602, EC 5.1.3.3). Catalysed by aldose 1-epimerase: GALM (104055464).
- beta-D-Glucose => beta-D-Glucose 6-phosphate. ATP + beta-D-Glucose <=> ADP + beta-D-Glucose 6-phosphate (R01600, EC 2.7.1.1, 2.7.1.2). Catalysed by hexokinase: 104063104, HK1, HK2, HK3; glucokinase: GCK.
- beta-D-Glucose <=> beta-D-Glucose 6-phosphate. beta-D-Glucose + ADP <=> beta-D-Glucose 6-phosphate + AMP (R09086, EC 2.7.1.147). Catalysed by ADP-dependent glucokinase: ADPGK.
- alpha-D-Glucose 6-phosphate => alpha-D-Glucose. alpha-D-Glucose 6-phosphate + H2O <=> alpha-D-Glucose + Orthophosphate (R01788, EC 3.1.3.9). Catalysed by glucose-6-phosphatase: G6PC3 (104068296), G6PC1 (104054388), G6PC2 (104054542).
- alpha-D-Glucose 6-phosphate <=> beta-D-Glucose 6-phosphate (R02739, EC 5.3.1.9). Catalysed by glucose-6-phosphate isomerase: GPI.
- alpha-D-Glucose 6-phosphate <=> beta-D-Fructose 6-phosphate (R02740, EC 5.3.1.9). Catalysed by glucose-6-phosphate isomerase: GPI.
- 3-Phospho-D-glyceroyl phosphate <=> 2,3-Bisphospho-D-glycerate (R01662, EC 5.4.2.4). Catalysed by bisphosphoglycerate/phosphoglycerate mutase: BPGM.
- 2,3-Bisphospho-D-glycerate <=> 3-Phospho-D-glycerate. 2,3-Bisphospho-D-glycerate + Protein histidine <=> 3-Phospho-D-glycerate + Protein N(tau)-phospho-L-histidine (R01516, EC 5.4.2.11). Catalysed by bisphosphoglycerate/phosphoglycerate mutase: BPGM.
- 2,3-Bisphospho-D-glycerate => 2-Phospho-D-glycerate. 2,3-Bisphospho-D-glycerate + H2O <=> 2-Phospho-D-glycerate + Orthophosphate (R09532, EC 3.1.3.80). Catalysed by multiple inositol-polyphosphate phosphatase / 2,3-bisphosphoglycerate 3-phosphatase: MINPP1 (104060046).
- Acetate => Acetyl-CoA. ATP + Acetate + CoA <=> AMP + Diphosphate + Acetyl-CoA (R00235, EC 6.2.1.1). Catalysed by acetyl-CoA synthetase: ACSS2 (104063228), ACSS1 (104060749), 104061696.
- Acetaldehyde <=> Acetate. Acetaldehyde + NAD+ + H2O <=> Acetate + NADH + H+ (R00710, EC 1.2.1.3). Catalysed by aldehyde dehydrogenase (NAD+): ALDH3A2 (104057160), ALDH2 (104058808); aldehyde dehydrogenase family 9 member A1: ALDH9A1 (104058350); aldehyde dehydrogenase family 7 member A1: ALDH7A1 (104056281).
- Acetaldehyde <=> Acetate. Acetaldehyde + NADP+ + H2O <=> Acetate + NADPH + H+ (R00711, EC 1.2.1.5). Catalysed by aldehyde dehydrogenase (NAD(P)+): 104064477, 104064478.
- (S)-Lactate <=> Pyruvate. (S)-Lactate + NAD+ <=> Pyruvate + NADH + H+ (R00703, EC 1.1.1.27). Catalysed by L-lactate dehydrogenase: 104068890, LDHB (104067078).
- Ethanol <=> Acetaldehyde. Ethanol + NADP+ <=> Acetaldehyde + NADPH + H+ (R00746, EC 1.1.1.2). Catalysed by alcohol dehydrogenase (NADP+): AKR1A1 (104060208).
- Ethanol <=> Acetaldehyde. Ethanol + NAD+ <=> Acetaldehyde + NADH + H+ (R00754, EC 1.1.1.1). Catalysed by S-(hydroxymethyl)glutathione dehydrogenase / alcohol dehydrogenase: 104055303; alcohol dehydrogenase 1/7: 104055304, 128851987, 128852019, 128852022.
- D-Glucose 1-phosphate <=> alpha-D-Glucose 6-phosphate (R00959, EC 5.4.2.2). Catalysed by phosphoglucomutase: PGM1 (104066557); phosphoglucomutase / phosphopentomutase: PGM2 (104064270).

Compounds on the reference map, across all species
Pyruvate; Acetyl-CoA; D-Glucose; Acetate; Oxaloacetate; Thiamin diphosphate; Phosphoenolpyruvate; Acetaldehyde; D-Fructose 6-phosphate; D-Glucose 1-phosphate; Glycerone phosphate; D-Glyceraldehyde 3-phosphate; (S)-Lactate; 3-Phospho-D-glycerate; beta-D-Glucose; 3-Phospho-D-glyceroyl phosphate; alpha-D-Glucose; D-Fructose 1,6-bisphosphate; Ethanol; 2-Phospho-D-glycerate; alpha-D-Glucose 6-phosphate; 2,3-Bisphospho-D-glycerate; beta-D-Glucose 6-phosphate; Salicin; 2-(alpha-Hydroxyethyl)thiamine diphosphate; Arbutin; Arbutin 6-phosphate; Salicin 6-phosphate; Enzyme N6-(lipoyl)lysine; Enzyme N6-(dihydrolipoyl)lysine; [Dihydrolipoyllysine-residue acetyltransferase] S-acetyldihydrolipoyllysine

Modules complete in this genome
- Glycolysis, core module involving three-carbon compounds (M00002)
- Gluconeogenesis, oxaloacetate => fructose-6P (M00003)
- Glycolysis (Embden-Meyerhof pathway), glucose => pyruvate (M00001)
- Pyruvate oxidation, pyruvate => acetyl-CoA (M00307)

Related pathways
- Citrate cycle (TCA cycle); Pentose phosphate pathway; Starch and sucrose metabolism; Pyruvate metabolism; Propanoate metabolism
